FMN biosynthesis in Sesamum indicum

Class: Cofactor biosynthesis. Proteins placed by automatic annotation (unreviewed entries).

Other members. Genes: LOC105157006 (A0A6I9SPJ0), LOC105178440 (A0A6I9UIP7), LOC105175460 (A0A6I9UNT6)
